Organism: Pontixanthobacter luteolus. Proteins placed by automatic annotation (unreviewed entries).

Sub-pathway: L-glutamate from L-proline
Step 2 of 2: L-glutamate gamma-semialdehyde dehydrogenase (EC 1.2.1.88); proline dehydrogenase (EC 1.5.5.2). Genes: putA (GRI43_09395, A0A6I4V0Y6)
  L-glutamate 5-semialdehyde + NAD(+) + H2O = L-glutamate + NADH + 2 H(+) [RHEA:30235]
  L-proline + a quinone = (S)-1-pyrroline-5-carboxylate + a quinol + H(+) [RHEA:23784]

Pathway: L-proline degradation into L-glutamate (amino-acid degradation) in Pontixanthobacter luteolus.
